Linoleic acid metabolism - Lemur catta (Ring-tailed lemur)
KEGG pathway lcat00591
Organism: Lemur catta (Ring-tailed lemur) (Eukaryotes > Animals > Mammals > Primates)
Projected from a reference pathway through KEGG orthologs, so not all of it need apply to this organism.
Class: Metabolism > Lipid metabolism

## Reactions
- Phosphatidylcholine => Linoleate. Phosphatidylcholine + H2O <=> 1-Acyl-sn-glycero-3-phosphocholine + Linoleate (R07064, EC 3.1.1.4). Catalysed by secretory phospholipase A2: PLA2G3 (123625859), PLA2G1B (123625933), PLA2G12A (123627749), 123632404, PLA2G2F (123634734), PLA2G2D (123634735), PLA2G5 (123634736), PLA2G2A (123634737), PLA2G2E (123634738), PLA2G2C (123635899), PLA2G12B (123650366); phospholipase B1, membrane-associated: PLB1 (123636752); cytosolic phospholipase A2: PLA2G4A (123626765), PLA2G4B (123629407), PLA2G4E (123630054), PLA2G4D (123630120), PLA2G4F (123630132); calcium-independent phospholipase A2: PLA2G6 (123639261); HRAS-like suppressor 3: 123642785.
- Linoleate => (9Z,11E)-(13S)-13-Hydroperoxyoctadeca-9,11-dienoic acid. Linoleate + Oxygen <=> (9Z,11E)-(13S)-13-Hydroperoxyoctadeca-9,11-dienoic acid (R03626, EC 1.13.11.33). Catalysed by arachidonate 15-lipoxygenase: ALOX15 (123621261).
- Linoleate => 9(10)-EpOME. Linoleate + Oxygen + NADPH + H+ <=> 9(10)-EpOME + NADP+ + H2O (R07055, EC 1.14.14.1, 1.14.14.-). Catalysed by cytochrome P450 family 1 subfamily A2: 123624379; cytochrome P450 family 2 subfamily C: 123650042, 123650046, 123650138; cytochrome P450 family 2 subfamily E1: 123649856; cytochrome P450 family 2 subfamily J: 123635586, 123635587, 123635588; cytochrome P450 family 3 subfamily A: 123631584, 123631585, 123631588, 123631589; cytochrome P450 family 3 subfamily A4: 123631591, 123631593; cytochrome P450 family 2 subfamily C8: 123650043, 123650045, 123650047, 123650048.
- Linoleate => 12(13)-EpOME. Linoleate + Oxygen + NADPH + H+ <=> 12(13)-EpOME + NADP+ + H2O (R07056, EC 1.14.14.1, 1.14.14.-). Catalysed by cytochrome P450 family 1 subfamily A2: 123624379; cytochrome P450 family 2 subfamily C: 123650042, 123650046, 123650138; cytochrome P450 family 2 subfamily E1: 123649856; cytochrome P450 family 2 subfamily J: 123635586, 123635587, 123635588; cytochrome P450 family 3 subfamily A: 123631584, 123631585, 123631588, 123631589; cytochrome P450 family 3 subfamily A4: 123631591, 123631593; cytochrome P450 family 2 subfamily C8: 123650043, 123650045, 123650047, 123650048.

## Compounds on the reference map, across all species
Phosphatidylcholine; Arachidonate; Linoleate; Dihomo-gamma-linolenate; Rumenic acid; (9Z,11E)-(13S)-13-Hydroperoxyoctadeca-9,11-dienoic acid; (6Z,9Z,12Z)-Octadecatrienoic acid; Crepenynate; (9Z,12Z)-(11S)-11-Hydroperoxyoctadeca-9,12-dienoic acid; (7S,8S)-DiHODE; 13(S)-HODE; 13-OxoODE; 9-OxoODE; 9(S)-HODE; 9(10)-EpOME; 12(13)-EpOME; 9(S)-HPODE; 9,10-DHOME; 12,13-DHOME; 8(R)-HPODE; 12,13-Epoxy-9-hydroxy-10-octadecenoate; 9,12,13-TriHOME; 9,10-Epoxy-13-hydroxy-11-octadecenoate; 9,10,13-TriHOME; 9,10-12,13-Diepoxyoctadecanoate; 9,10-Dihydroxy-12,13-epoxyoctadecanoate; (8E,10R,12Z)-10-Hydroperoxy-8,12-octadecadienoate; 5S,8R-DiHODE; (9Z,11E)-12-[(1E)-Hex-1-en-1-yloxy]dodeca-9,11-dienoic acid

## Related pathways
- Arachidonic acid metabolism
